DTDP-L-rhamnose biosynthesis in Polaribacter aquimarinus

Class: Carbohydrate biosynthesis. Proteins placed by automatic annotation (unreviewed entries).

Member: dTDP-4-dehydrorhamnose 3,5-epimerase (EC 5.1.3.13). Genes: rfbC (DIS07_03945, A0A2U2JBC2)
  dTDP-4-dehydro-6-deoxy-alpha-D-glucose = dTDP-4-dehydro-beta-L-rhamnose [RHEA:16969]
Member: dTDP-4-dehydrorhamnose reductase (EC 1.1.1.133). Genes: DIS07_08460 (A0A2U2JA92)
  dTDP-beta-L-rhamnose + NADP(+) = dTDP-4-dehydro-beta-L-rhamnose + NADPH + H(+) [RHEA:21796]
